MapMan bin: Cellular respiration > oxidative phosphorylation > cytochrome c oxidase complex > core components
Species: Populus trichocarpa
Database: MapMan bin assignment (PLAZA 5.0)
Identifier: 2.4.5.1
Parent bin: Cellular respiration > oxidative phosphorylation > cytochrome c oxidase complex
Child terms with annotated genes: Cellular respiration > oxidative phosphorylation > cytochrome c oxidase complex > core components > component COX2 (1); Cellular respiration > oxidative phosphorylation > cytochrome c oxidase complex > core components > component COX3 (1); Cellular respiration > oxidative phosphorylation > cytochrome c oxidase complex > core components > component COX5b (2); Cellular respiration > oxidative phosphorylation > cytochrome c oxidase complex > core components > component COX5c (2); Cellular respiration > oxidative phosphorylation > cytochrome c oxidase complex > core components > component COX6a (1); Cellular respiration > oxidative phosphorylation > cytochrome c oxidase complex > core components > component COX6b (3)

Cellular respiration > oxidative phosphorylation > cytochrome c oxidase complex > core components > component COX2 (1):
Potri.007G061781

Cellular respiration > oxidative phosphorylation > cytochrome c oxidase complex > core components > component COX3 (1):
LOC127905544

Cellular respiration > oxidative phosphorylation > cytochrome c oxidase complex > core components > component COX5b (2):
LOC7475722, LOC7490967

Cellular respiration > oxidative phosphorylation > cytochrome c oxidase complex > core components > component COX5c (2):
LOC18109686, LOC7495215

Cellular respiration > oxidative phosphorylation > cytochrome c oxidase complex > core components > component COX6a (1):
- LOC7465548 (cytochrome c oxidase subunit 6a, mitochondrial)

Cellular respiration > oxidative phosphorylation > cytochrome c oxidase complex > core components > component COX6b (3):
LOC18096236, LOC7486579, LOC7493359
